Organism: Dolosigranulum pigrum ATCC 51524. Proteins placed by automatic annotation (unreviewed entries).

Sub-pathway: UMP from uracil
Step 1 of 1: uracil phosphoribosyltransferase (EC 2.4.2.9). Genes: upp (HMPREF9703_01525, H3NG44)
  UMP + diphosphate = 5-phospho-alpha-D-ribose 1-diphosphate + uracil [RHEA:13017]

Sub-pathway: UMP from uridine
Step 1 of 1: uridine/cytidine kinase (EC 2.7.1.48). Genes: udk (HMPREF9703_01470, H3NFY9)
  cytidine + ATP = CMP + ADP + H(+) [RHEA:24674]
  uridine + ATP = UMP + ADP + H(+) [RHEA:16825]

Pathway: UMP biosynthesis via salvage pathway (pyrimidine metabolism) in Dolosigranulum pigrum ATCC 51524.
